Lipoprotein biosynthesis (signal peptide cleavage) in Bacillus gobiensis

Class: Protein modification. Proteins placed by automatic annotation (unreviewed entries).

Other members. Genes: lspA (AM592_04825, A0A0M4FF85)
